L-proline degradation into L-glutamate in Chelonia mydas

Class: Amino-acid degradation. Proteins placed by automatic annotation (unreviewed entries).

Sub-pathway: L-glutamate from L-proline
Step 2 of 2: L-glutamate gamma-semialdehyde dehydrogenase (EC 1.2.1.88). Genes: UY3_14582 (M7ASH3)
  L-glutamate 5-semialdehyde + NAD(+) + H2O = L-glutamate + NADH + 2 H(+) [RHEA:30235]
